RNA processing > organelle machinery > RNA modification > C-to-U RNA editing > RNA editing factor (ORRM)
Daucus carota, MapMan bin assignment (PLAZA 5.0)

Identifier: 16.11.3.3.2
Parent bin: RNA processing > organelle machinery > RNA modification > C-to-U RNA editing

Genes assigned to this bin (7):
DCAR_023171, DCAR_003018, DCAR_022510, DCAR_028401, DCAR_026644, DCAR_010157, DCAR_025429
